A KEGG organism pathway
Organism: Mycolicibacterium neoaurum NRRL B-3805 (Prokaryotes > Bacteria > Actinomycetota > Mycolicibacterium)
The steps and any description are KEGG's general ones. This genome's genes are matched to them by orthology.

## Reactions
  Dolichyl phosphate D-mannose + [Protein]-L-serine => (Man)1 (Ser/Thr)1. Dolichyl phosphate D-mannose + [Protein]-L-serine <=> Dolichyl phosphate + G13027 (R07620, EC 2.4.1.109). Catalysed by dolichyl-phosphate-mannose-protein mannosyltransferase: MyAD_21790.

This pathway is Mannose type O-glycan biosynthesis - Mycolicibacterium neoaurum NRRL B-3805.
KEGG pathway myn00515
Class: Metabolism > Glycan biosynthesis and metabolism
